# Atrazine degradation - Devosia rhizoryzae
KEGG pathway drh00791
Organism: Devosia rhizoryzae (Prokaryotes > Bacteria > Alphaproteobacteria > Devosia)
Projected from a reference pathway through KEGG orthologs, so not all of it need apply to this organism.
Class: Metabolism > Xenobiotics biodegradation and metabolism

[Reactions]
Urea => CO2. Urea + H2O <=> CO2 + 2 Ammonia (R00131, EC 3.5.1.5). Catalysed by urease subunit alpha: ureC (JI748_03735); urease subunit beta: JI748_03755; urease subunit gamma: JI748_03765.
Urea-1-carboxylate => CO2. Urea-1-carboxylate + H2O <=> 2 CO2 + 2 Ammonia (R00005, EC 3.5.1.54). Catalysed by allophanate hydrolase: JI748_06665.
Urea => HCO3-. Urea + 2 H2O <=> HCO3- + 2 Ammonia (R13420, EC 3.5.1.5). Catalysed by urease subunit alpha: ureC; urease subunit beta: JI748_03755; urease subunit gamma: JI748_03765.
